Organism: Streptomyces cahuitamycinicus. Proteins placed by automatic annotation (unreviewed entries).

Sub-pathway: sirohydrochlorin from precorrin-2
Step 1 of 1: precorrin-2 dehydrogenase (EC 1.3.1.76). Genes: cobA (C1J00_39200, A0A2N8TD49)
  precorrin-2 + NAD(+) = sirohydrochlorin + NADH + 2 H(+) [RHEA:15613]

Pathway: siroheme biosynthesis (porphyrin-containing compound metabolism) in Streptomyces cahuitamycinicus.
